Organism: Actinidia chinensis
Source: MapMan bin assignment (PLAZA 5.0)

Proton-translocating (12):
Actinidia01300, Actinidia02175, Actinidia08949, Actinidia20133, Actinidia21850, Actinidia29949, Actinidia33506, Actinidia36887, Actinidia37663, Actinidia38348, Actinidia38492, Actinidia38688

MapMan bin: Solute transport > primary active transport > P-type ATPase superfamily > P3 family
Identifier: 24.1.2.3
Parent bin: Solute transport > primary active transport > P-type ATPase superfamily
Child terms with annotated genes: Solute transport > primary active transport > P-type ATPase superfamily > P3 family > P3A-type proton-translocating ATPase (AHA) (12)
